# Selenocompound metabolism - Pseudocitrobacter corydidari
KEGG pathway psgc00450
Organism: Pseudocitrobacter corydidari (Prokaryotes > Bacteria > Enterobacteria > Pseudocitrobacter)
Derived from the reference map by orthology, which does not show that the pathway is active here.
Class: Metabolism > Metabolism of other amino acids

Reactions
  L-Selenocysteine => L-Alanine + Hydrogen selenide. L-Selenocysteine + Reduced acceptor <=> Hydrogen selenide + L-Alanine + Acceptor (R03599, EC 4.4.1.16). Catalysed by cysteine desulfurase / selenocysteine lyase: sufS (G163CM_09890).
  Hydrogen selenide => Selenophosphoric acid. ATP + Hydrogen selenide + H2O <=> AMP + Selenophosphoric acid + Orthophosphate (R03595, EC 2.7.9.3). Catalysed by selenide, water dikinase: selD (G163CM_15410).
  L-Seryl-tRNA(Sec) + Selenophosphoric acid => L-Selenocysteinyl-tRNA(Sec). L-Seryl-tRNA(Sec) + Selenophosphoric acid <=> L-Selenocysteinyl-tRNA(Sec) + Orthophosphate (R08219, EC 2.9.1.1). Catalysed by L-seryl-tRNA(Ser) seleniumtransferase: dgaE (G163CM_30550), selA (G163CM_37380).
  Selenate => Adenylyl selenate. ATP + Selenate <=> Diphosphate + Adenylyl selenate (R04929, EC 2.7.7.4). Catalysed by sulfate adenylyltransferase subunit 1: cysN (G163CM_45710); sulfate adenylyltransferase subunit 2: cysD (G163CM_45700).
  L-Selenocysteine => L-Selenocystathionine. O-Phosphorylhomoserine + L-Selenocysteine <=> L-Selenocystathionine + Orthophosphate (R04944, EC 2.5.1.48). Catalysed by cystathionine gamma-synthase: metB (G163CM_34820).
  L-Selenocystathionine => Selenohomocysteine. L-Selenocystathionine + H2O <=> Selenohomocysteine + Ammonia + Pyruvate (R04941, EC 4.4.1.13). Catalysed by cysteine-S-conjugate beta-lyase: metC (G163CM_43060); cysteine-S-conjugate beta-lyase: malY (G163CM_10840).
  Selenohomocysteine => L-Selenomethionine. Selenohomocysteine + 5-Methyltetrahydropteroyltri-L-glutamate <=> L-Selenomethionine + Tetrahydropteroyltri-L-glutamate (R09365, EC 2.1.1.13, 2.1.1.14). Catalysed by 5-methyltetrahydrofolate--homocysteine methyltransferase: metH (G163CM_33010); 5-methyltetrahydropteroyltriglutamate--homocysteine methyltransferase: xecA1 (G163CM_18170), metE (G163CM_33780).
  L-Selenomethionine => Selenomethionyl-tRNA(Met). ATP + L-Selenomethionine + tRNA(Met) <=> AMP + Diphosphate + Selenomethionyl-tRNA(Met) (R04773, EC 6.1.1.10). Catalysed by methionyl-tRNA synthetase: metG (G163CM_05060).
  L-Selenocysteine => L-Selenocystathionine. O-Succinyl-L-homoserine + L-Selenocysteine <=> L-Selenocystathionine + Succinate (R04946, EC 2.5.1.48). Catalysed by cystathionine gamma-synthase: metB.
  Selenate => Selenite. Selenite + H2O + Ferricytochrome c <=> Selenate + Ferrocytochrome c (R07229, EC 1.97.1.9). Catalysed by Tat-targeted selenate reductase subunit YnfE: ynfE (G163CM_12830); Tat-targeted selenate reductase subunit YnfF: ynfF (G163CM_12840).
  Selenite => Hydrogen selenide. Hydrogen selenide + 3 NADP+ + 3 H2O <=> Selenite + 3 NADPH + 5 H+ (R03596, EC 1.8.1.9). Catalysed by thioredoxin reductase (NADPH): trxB (G163CM_19060).
  Methylselenic acid => Methaneselenol. 2 NADPH + 2 H+ + Methylselenic acid <=> 2 NADP+ + 2 H2O + Methaneselenol (R09372, EC 1.8.1.9). Catalysed by thioredoxin reductase (NADPH): trxB.
